# A0A8I6ASA7
Organism: Rattus norvegicus (translated from human by orthology)
Evidence: text mining, prediction, high-throughput screens or automatic expansion of pathway diagrams; not curated as such by hand
Identifier: A0A8I6ASA7

Text-mined or predicted regulation:
Transcription factors without a cited paper, each regulates transcription of A0A8I6ASA7: A6IHU9, E2f4, Tfap2c [PAZAR, DoRothEA confidence D]